# Galactose metabolism - Mycobacterium antarcticum
KEGG pathway myq00052
Organism: Mycobacterium antarcticum (Prokaryotes > Bacteria > Actinomycetota > Mycolicibacterium)
Genes are placed on KEGG's reference pathway by orthology. The organism may not use every step.
Only part of this genome's gene assignments is listed here.
Class: Metabolism > Carbohydrate metabolism

Galactose degradation, Leloir pathway, galactose => alpha-D-glucose-1P (module M00632, complete in this genome)
1) D-Galactose => alpha-D-Galactose. Reaction R10619.
2) alpha-D-Galactose => alpha-D-Galactose 1-phosphate. ATP + alpha-D-Galactose <=> ADP + alpha-D-Galactose 1-phosphate (R01092, EC 2.7.1.6). Catalysed by galactokinase: galK (TUM20985_42870).
3) alpha-D-Galactose 1-phosphate + UDP-glucose <=> UDP-alpha-D-galactose + D-Glucose 1-phosphate. UDP-glucose + alpha-D-Galactose 1-phosphate <=> D-Glucose 1-phosphate + UDP-alpha-D-galactose (R00955, EC 2.7.7.12). Catalysed by UDPglucose--hexose-1-phosphate uridylyltransferase: galT (TUM20985_42860).
4) UDP-alpha-D-galactose <=> UDP-glucose. Reaction R00291.

Further reactions
  UDP-alpha-D-galactose <=> UDP-alpha-D-galactofuranose (R00505, EC 5.4.99.9). Catalysed by UDP-galactopyranose mutase: TUM20985_03110.
  D-Tagatose 6-phosphate <=> D-Tagatose 1,6-bisphosphate. D-Tagatose 6-phosphate + ATP <=> D-Tagatose 1,6-bisphosphate + ADP (R03236, EC 2.7.1.11). Catalysed by ATP-dependent phosphofructokinase / diphosphate-dependent phosphofructokinase: pfkA (TUM20985_37640).
  D-Tagatose 1,6-bisphosphate <=> Glycerone phosphate + D-Glyceraldehyde 3-phosphate (R01069, EC 4.1.2.40). Catalysed by D-tagatose-1,6-bisphosphate aldolase subunit GatZ/KbaZ: TUM20985_02630.
  D-Galactose <=> D-Tagatose (R13545, EC 5.3.1.4). Catalysed by L-arabinose isomerase: araA (TUM20985_56450).
  alpha-D-Galactosyl-(1->3)-1D-myo-inositol <=> D-Galactose + myo-Inositol. alpha-D-Galactosyl-(1->3)-1D-myo-inositol + H2O <=> myo-Inositol + D-Galactose (R01194, EC 3.2.1.22). Catalysed by alpha-galactosidase: TUM20985_13450.
  Raffinose => Sucrose. Raffinose + H2O <=> D-Galactose + Sucrose (R01103, EC 3.2.1.22). Catalysed by alpha-galactosidase: TUM20985_13450.
  Sucrose => D-Glucose + D-Fructose. Sucrose + H2O <=> D-Fructose + D-Glucose (R00801, EC 3.2.1.20). Catalysed by alpha-glucosidase: malZ (TUM20985_47520).
  Melibiose => D-Galactose + D-Glucose. Melibiose + H2O <=> D-Galactose + D-Glucose (R01101, EC 3.2.1.22). Catalysed by alpha-galactosidase: TUM20985_13450.
  Stachyose => D-Galactose + Raffinose. Stachyose + H2O <=> Raffinose + D-Galactose (R03634, EC 3.2.1.22). Catalysed by alpha-galactosidase: TUM20985_13450.
  D-Gal alpha 1->6D-Gal alpha 1->6D-Glucose => Melibiose + D-Galactose. D-Gal alpha 1->6D-Gal alpha 1->6D-Glucose + H2O <=> D-Galactose + Melibiose (R05549, EC 3.2.1.22). Catalysed by alpha-galactosidase: TUM20985_13450.
  D-Glucose 1-phosphate <=> UDP-glucose. UTP + D-Glucose 1-phosphate <=> Diphosphate + UDP-glucose (R00289, EC 2.7.7.9). Catalysed by UTP--glucose-1-phosphate uridylyltransferase: galU (TUM20985_10390).
  D-Glucose 1-phosphate <=> alpha-D-Glucose 6-phosphate (R00959, EC 5.4.2.2). Catalysed by phosphoglucomutase: pgm (TUM20985_40770).
  3-beta-D-Galactosyl-sn-glycerol <=> Glycerol + D-Galactose. 3-beta-D-Galactosyl-sn-glycerol + H2O <=> D-Galactose + Glycerol (R01104, EC 3.2.1.22). Catalysed by alpha-galactosidase: TUM20985_13450.
  Epimelibiose <=> D-Mannose + D-Galactose. Epimelibiose + H2O <=> D-Mannose + D-Galactose (R01329, EC 3.2.1.22). Catalysed by alpha-galactosidase: TUM20985_13450.
  Melibiitol <=> D-Sorbitol + D-Galactose. Melibiitol + H2O <=> D-Sorbitol + D-Galactose (R02926, EC 3.2.1.22). Catalysed by alpha-galactosidase: TUM20985_13450.

Modules complete in this genome
  Galactose degradation, Leloir pathway, galactose => alpha-D-glucose-1P (M00632)
  UDP-Gal biosynthesis, Gal => UDP-Gal (M00554)
  UDP-Galf biosynthesis, UDP-Glc => UDP-Galf (M01004)
